Organism: Rattus norvegicus (translated from human by orthology)
Evidence: text mining, prediction, high-throughput screens or automatic expansion of pathway diagrams; not curated as such by hand

Text-mined or predicted regulation:
- Transcription factors without a cited paper, each regulates transcription of [this gene product]: A0A8I5ZMQ8, Esr1, Fos, Foxa1, Gata2, Gata3 [PAZAR, DoRothEA confidence D]; A6JL60, Etv1, Otx2, Pax6, Prdm1 [ReMap, DoRothEA confidence D]; Taf1 [ENCODE-proximal]

Target: St7l
Identifier: A0A0G2K7G8